Organism: Eolophus roseicapilla. Proteins placed by automatic annotation (unreviewed entries).

Sub-pathway: betaine aldehyde from choline (cytochrome c reductase route)
Step 1 of 1: choline dehydrogenase (EC 1.1.99.1). Genes: Chdh (EOLROS_R08201, A0A851XMX7)
  choline + A = betaine aldehyde + AH2 [RHEA:17433]

Pathway: betaine biosynthesis via choline pathway (amine and polyamine biosynthesis) in Eolophus roseicapilla.
